Organism: Cognatiyoonia koreensis. Proteins placed by automatic annotation (unreviewed entries).

Member: phosphatidylglycerol--prolipoprotein diacylglyceryl transferase (EC 2.5.1.145). Genes: lgt (SAMN04488515_0353, A0A1I0N1H8)
  L-cysteinyl-[prolipoprotein] + a 1,2-diacyl-sn-glycero-3-phospho-(1'-sn-glycerol) = an S-1,2-diacyl-sn-glyceryl-L-cysteinyl-[prolipoprotein] + sn-glycerol 1-phosphate + H(+) [RHEA:56712]

Pathway: lipoprotein biosynthesis (diacylglyceryl transfer) (protein modification) in Cognatiyoonia koreensis.
